# Vesicle trafficking > post-Golgi trafficking > target membrane fusion > regulation > regulatory protein (TMS)

Organism: Medicago truncatula
Source: MapMan bin assignment (PLAZA 5.0)

Genes assigned to this bin (4):
Medtr5g082840, Medtr5g024210, Medtr8g073335, Medtr7g068810

Identifier: 22.3.5.2.3
Parent bin: Vesicle trafficking > post-Golgi trafficking > target membrane fusion > regulation
